AGORA2 Bifidobacterium longum ERR2221409, a genome-scale metabolic model of Bifidobacterium longum ERR2221409: subsystems with one or two reactions

1. Acetyl Coenzyme A Acp Transacylase, EC 2.3.1.38
   acyl carrier protein + Acetyl-CoA <-> Acetyl-ACP + CoA  (cytosol)
2. Malonyl Coenzyme A-Acp Transacylase, EC 2.3.1.85
   acyl carrier protein + Malonyl-CoA <-> CoA + Malonyl-[acyl-carrier protein]  (cytosol)
Subsystem: Fatty acid oxidation

1. biotin-carboxyl-carrier-protein:carbon-dioxide ligase (ADP-forming)
   Holocarboxylase (biotin covalent bound to Lys residue of apoC) + ATP + Bicarbonate -> ADP + Carboxybiotin-carboxyl-carrier protein + H+ + phosphate  (cytosol)
   Genes: unknown gene and ERR2221409.contigs.RAST.CDS.71 and unknown gene and ERR2221409.contigs.RAST.CDS.71
Subsystem: Biotin metabolism

1. Glucosyltransferase IV, reversible, EC 2.4.1.-
   phosphate + Sucrose <-> D-Fructose + D-Glucose 1-phosphate  (cytosol)
   Genes: ERR2221409.contigs.RAST.CDS.65 or ERR2221409.contigs.RAST.CDS.237
Subsystem: Lipopolysaccharide biosynthesis

1. glutamyl-tRNA reductase, EC 1.2.1.70
   L-Glutamyl-tRNA(Glu) + H+ + NADPH -> L-Glutamate 1-semialdehyde + NADP+ + tRNA (Glu)  (cytosol)
2. Glutamyl-tRNA synthetase, EC 6.1.1.17
   ATP + L-glutamate + tRNA (Glu) -> AMP + L-Glutamyl-tRNA(Glu) + Diphosphate  (cytosol)
   Genes: ERR2221409.contigs.RAST.CDS.300
Subsystem: tRNA Charging

1. GTP Cyclohydrolase I, EC 3.5.4.16
   GTP + H2O -> 7,8-dihydroneopterin 3-triphosphate(4-) + Formate + H+  (cytosol)
   Genes: ERR2221409.contigs.RAST.CDS.1012
Subsystem: Tetrahydrobiopterin metabolism

1. Carboxylic Acid Dissociation, EC 4.2.1.1
   CO2 + H2O <-> H+ + Bicarbonate  (cytosol)
   Genes: ERR2221409.contigs.RAST.CDS.1473
Subsystem: Miscellaneous

1. Inorganic Diphosphatase, EC 3.6.1.1
   H2O + Diphosphate -> H+ + 2 phosphate  (cytosol)
   Genes: ERR2221409.contigs.RAST.CDS.1614
Subsystem: Oxidative phosphorylation

1. RE1944, EC 2.3.1.65
   ATP + Lipoate <-> lipoyl-AMP(1-) + Diphosphate  (cytosol)
   Genes: ERR2221409.contigs.RAST.CDS.2032
Subsystem: Lipoate metabolism

1. DTDPglucose 4, 6-Dehydratase, EC 4.2.1.46
   dTDP-glucose(2-) -> dTDP-4-dehydro-6-deoxy-alpha-D-glucose(2-) + H2O  (cytosol)
   Genes: ERR2221409.contigs.RAST.CDS.479
Subsystem: Nucleotide sugar metabolism

1. hydrogen peroxide reductase (thioredoxin), EC 1.11.1.7
   Hydrogen peroxide + Reduced thioredoxin -> 2 H2O + Oxidized thioredoxin  (cytosol)
   Genes: ERR2221409.contigs.RAST.CDS.2040
Subsystem: ROS detoxification

1. Peptide-methionine thioredoxin-disulfide S-oxidoreductase
   H2O + Peptide-L-methionine + Oxidized thioredoxin <-> Peptide-L-methionine (R)-S-oxide + Reduced thioredoxin  (cytosol)
   Genes: ERR2221409.contigs.RAST.CDS.1515
Subsystem: Others

1. Thioredoxin reductase (EC 1.8.1.9)
   H+ + NADPH + Oxidized thioredoxin <-> NADP+ + Reduced thioredoxin  (cytosol)
   Genes: ERR2221409.contigs.RAST.CDS.1440
Subsystem: Sulfur metabolism